S-methyl-5-thio-α-D-ribose 1-phosphate degradation I

Organism: Zea mays B73
Source: MaizeGDB_E2P2_B73 E2P2 pathway table (computationally predicted pathway/genome database)

Steps:
1. S-methyl-5-thio-α-D-ribose 1-phosphate => 5-(methylsulfanyl)-ribulose 1-phosphate (EC 5.3.1.23; 5.3.1.23-RXN)
   enzyme: S-methyl-5-thioribose-1-phosphate isomerase, encoded by Zm00001eb168430
2. 5-(methylsulfanyl)-ribulose 1-phosphate => 5-(methylsulfanyl)-2,3-dioxopentyl 1-phosphate + H2O (EC 4.2.1.109; R145-RXN)
   enzyme: methylthioribulose 1-phosphate dehydratase, encoded by Zm00001eb127150, Zm00001eb169620
3. 5-(methylsulfanyl)-2,3-dioxopentyl 1-phosphate => H+ + 2-hydroxy-5-(methylsulfanyl)-3-oxopent-1-enyl 1-phosphate (EC 5.3.2.5; R82-RXN)
   no enzyme is linked to this step in the database
4. 2-hydroxy-5-(methylsulfanyl)-3-oxopent-1-enyl 1-phosphate + H2O => 1,2-dihydroxy-5-(methylsulfanyl)pent-1-en-3-one + phosphate (EC 3.1.3.87; R83-RXN)
   no enzyme is linked to this step in the database
5. 1,2-dihydroxy-5-(methylsulfanyl)pent-1-en-3-one + dioxygen => H+ + 4-(methylsulfanyl)-2-oxobutanoate + formate (EC 1.13.11.54; R147-RXN)
   enzyme: acireductone dioxygenase (Fe(2+)-requiring), encoded by Zm00001eb004660, Zm00001eb047770, Zm00001eb132600, Zm00001eb133410, Zm00001eb187180, Zm00001eb218580, Zm00001eb235160, Zm00001eb302510, Zm00001eb420260
6. 2-oxoglutaramate + L-methionine <=> L-glutamine + 4-(methylsulfanyl)-2-oxobutanoate (EC 2.6.1; RXN-15650)
   no enzyme is linked to this step in the database
7. 2-oxoglutaramate + H2O => 2-oxoglutarate + ammonium (EC 3.5.1.3, 3.5.1.111; RXN-13072)
   enzyme: omega-amidase, encoded by Zm00001eb005710, Zm00001eb402000

Genes (14): IDI2, Zm00001eb127150, Zm00001eb169620, Zm00001eb004660, Zm00001eb047770, Zm00001eb132600, Zm00001eb133410, Zm00001eb187180, Zm00001eb218580, Zm00001eb235160, Zm00001eb302510, Zm00001eb420260, Zm00001eb005710, Zm00001eb402000

Identifier: PWY-4361
Pathway class: S-methyl-5-thio-α-D-ribose 1-phosphate Degradation
Part of: L-methionine salvage cycle II (plants)
Linked pathways: S-methyl-5-thio-α-D-ribose 1-phosphate -> S-methyl-5'-thioadenosine degradation II; L-methionine -> S-adenosyl-L-methionine biosynthesis

Summary (from the reference record of this pathway):
General Background Polyamines, organic molecules with multiple amino groups, are critical for proper regulation of the cell cycle, and are synthesized in large amounts in rapidly growing cells. During polyamine synthesis L-methionine is consumed through the utilization of S-adenosyl-L-methionine (SAM), in a reaction that releases S-methyl-5'-thioadenosine (MTA) (see the pathway spermidine biosynthesis I for an example). MTA is a strong inhibitor of polyamine biosynthesis and transmethylation reactions, and its concentration is tightly regulated. This control is achieved through the methionine salvage I (bacteria and plants) pathway, where MTA is recycled through a series of reactions that convert its 5-methylthio-D-ribose moiety to L-methionine. About This Pathway The methionine salvage pathway is found in a wide variety of organisms, including bacteria, protozoa, plants and mammals. It has been partially characterized for a number of organisms, including rat [PMID 7852397, 7068632, 7007366], plants, yeast [PMID 3906034], bacteria and protozal parasites [PMID 8585735, 11443076]. The best characterized pathway is from the Gram-negative bacterium Klebsiella pneumoniae [PMID 8694776, 11371200, 9880484, 7852397, 8227039]. However, the initial steps of the methionine salvage pathway, between S-methyl-5'-thioadenosine (MTA) and 5-methylthioribulose-1-phosphate (MTRP), are different between microorganisms (such as the bacteria Klebsiella pneumoniae [PMID 8694776] and Bacillus subtilis [PMID 12022921]), protozoa (such as Giardia intestinalis and Plasmodium falciparum [PMID 2854458]) and mammalian cells. This pathway shows the methionine salvage pathway utilized by most bacteria. In all cases, MTRP is subsequently recycled to L-methionine by the same route. This metabolic differences in the first step of the pathway are being exploited for developing new drugs targeted against pathogenic microorganisms that utilize the MTA nucleosidase-MTR kinase pathway [PMID 2854458, 2153115, 1929327]. MTRP is coverted to 5-(methylthio)-2,3-dioxopentyl phosphate by the extraction of a water molecule, and the later is converted to 1,2-dihydroxy-5-(methylthio)pent-1-en-3-one by the enzyme 2,3-diketo-5-methylthiopentyl-1-phosphate enolase, which at least in some strains, such as Bacillus subtilis, is a member of the RubisCO protein family [PMID 17352497]. 1,2-dihydroxy-5-(methylthio)pent-1-en-3-one can be oxidized to 2-oxo-4-methylthiobutanoate (KMTB) non-enzymatically in the presence of air [PMID 7852397]. However, in the cell this reaction is catalyzed by the enzyme acireductone dioxygenase [Ni(II)-requiring] [PMID 11371200, 9880484]. It is yet unknown whether the non-enzymatic reaction occurs in vivo [PMID 7852397]. 1,2-dihydroxy-5-(methylthio)pent-1-en-3-one can also be oxidized to formate and 3-S-methylmercaptopropionate, which is a shunt of the methionine salvage pathway (see methylthiopropionate biosynthesis) [PMID 11371200, 9880484, 7852397]. Interestingly, the two reactions are catalyzed by enzymes that share a common polypeptide sequence and differ only in the metal ion present. The Fe-ARD enzyme catalyzes the conversion to 2-oxo-4-methylthiobutanoate, while the Ni-ARD enzyme produces 3-S-methylmercaptopropionate [PMID 12022880]. The purpose of this off-pathway reaction is yet unknown; it may, however, provide a mechanism for regulating L-methionine levels in vivo [PMID 11371200]. This Pathway in Plants: In plants, this methionine recycling pathway is known as the MTA or Yang Cycle. While studying the production of ethylene in apple fruit tissue, Baur and Yang noted that, although methionine was in quantities sufficient for the production of ethylene only for a few hours, ethylene was being produced for months. Since no volatile sulfur was detected, it was postulated that it was recycled to replenish the methionine pool. It was later shown that the methylthio group of MTA was recycled to methionine via 5'-methylthioribose (MTR) and 5'-methylthioribose-1-phosphate (MTR-1-P). It was initially thought that this methylthio group was transferred to a four carbon acceptor molecule such as homoserine to regenerate methionine. Later studies however showed that in plants, like in yeast cells, rat liver and bacterial extracts, the ribose moiety of MTA was also incorporated into the 2-aminobutyrate moiety of methionine. In animals, MTA is also recycled to methionine but not through the production of MTR. Instead, MTA is phosphorolytically cleaved by MTA phosphorylase (EC 2.4.2.28) to yield MTR-1-P. Although the participation of α-keto-γ-methylthiobutyric acid (KMB) as an intermediate in the Yang Cycle has been demonstrated in avocado extracts, little is known of the exact nature of the intermediates involved in the rest of the cycle. Key Notes on the plant Enzymes: Few enzymes have been characterized in plants for this pathway, and even fewer have been characterized with nucleic and/or protein sequences. The section of the pathway from SAM to MTR is fairly well characterized with enzymes purified from several species: methionine-adenosyltransferases (SAM), ACC synthases, MTA nucleosidases and MTR kinases. The latter part of the pathway, leading to the formation of KMB, has proven elusive. The conversion of KMB to methionine appears to occur rapidly as KMB does not seem to accumulate in plants. Recently, an enzyme from rice catalyzing the Fe2+-acireductone dioxygenase step (EC 1.13.11.54) has been isolated. This enzyme appears to have a preference for Fe2+ rather than Ni2+ suggesting the enzyme might be involved mostly in the methionine salvage I (bacteria and plants) rather than the shunt pathway producing the cytotoxic compound 3-S-methylthiopropionate (methylthiopropionate biosynthesis) [PMID 16297065]. Review: [PMID 19946895]
